Gemmobacter-aquarius (paromita98/RECONSTRUCTION-OF-GENOME-SCALE-METABOLIC-MODEL): homocysteine and cysteine interconversion
Organism: Paragemmobacter aquarius
11 reactions and 3 genes.

- H2O + Cystathionine -> NH3 + 2-Oxobutyrate + L-Cysteine in the cytosol. L-cystathionine cysteine-lyase (deaminating; 2-oxobutanoate-forming) (EC 4.4.1.1, 4.2.1.15), encoded by NZ_CP028918_1_2382662_2381643 or NZ_CP028918_1_3195587_3194559.
- H2O + L-Cysteine -> H+ + Pyruvate + NH3 + H2S in the cytosol. L-Cysteine hydrogen-sulfide-lyase (deaminating; pyruvate-forming) (EC 4.4.1.1, 4.2.1.15), encoded by NZ_CP028918_1_2382662_2381643 or NZ_CP028918_1_3195587_3194559.
- H2O + L-Cystine <-> Pyruvate + NH3 + Thiocysteine in the cytosol. L-Cystine L-Cysteine-lyase (deaminating) (EC 4.4.1.1, 4.2.1.15), encoded by NZ_CP028918_1_2382662_2381643 or NZ_CP028918_1_3195587_3194559.
- H2O + Selenomethionine <-> NH3 + 2-Oxobutyrate + Methaneselenol in the cytosol. Selenomethionine methanethiol-lyase (deaminating) (EC 4.4.1.11), encoded by NZ_CP028918_1_2382797_2381646 or NZ_CP028918_1_3195587_3194559.
- H2O + Selenocystathionine <-> NH3 + 2-Oxobutyrate + Selenocysteine in the cytosol. Selenocystathionine Lysteine-lyase (deaminating) (EC 4.4.1.1, 4.2.1.15), encoded by NZ_CP028918_1_2382662_2381643 or NZ_CP028918_1_3195587_3194559.
- H2O + Cystathionine -> Pyruvate + NH3 + Homocysteine in the cytosol. Cystathionine L-homocysteine-lyase (deaminating) (EC 4.4.1.13, 4.4.1.6, 4.4.1.8), no gene assigned.
- H2O + Selenocystathionine -> Pyruvate + NH3 + Selenohomocysteine in the cytosol. Selenocystathionine L-homocysteine-lyase (deaminating) (EC 4.4.1.13, 4.4.1.6, 4.4.1.8), no gene assigned.
- H2O + H+ + S-Alkyl-L-cysteine -> Pyruvate + NH3 + Alkyl thiol in the cytosol. S-Alkyl-L-cysteine alkylthiol-lyase (deaminating) (EC 4.4.1.13, 4.4.1.6, 4.4.1.8), no gene assigned.
- H2O + H+ + S-Aryl-L-cysteine -> Pyruvate + NH3 + RSH in the cytosol. RS-CH2-CH(NH3+)COO- thiol-lyase (deaminating) (EC 4.4.1.13, 4.4.1.6, 4.4.1.8), no gene assigned.
- H2O + 2-Aminobut-2-enoate -> NH3 + 2-Oxobutyrate in the cytosol. 2-Aminobut-2-enoate aminohydrolase (spontaneous) (EC 4.4.1.2), encoded by NZ_CP028918_1_2382797_2381646 or NZ_CP028918_1_3195587_3194559.
- H2O + (2R)-2-azaniumyl-4-{[(2R)-2-azaniumyl-2-carboxylatoethyl]sulfanyl}butanoate -> Pyruvate + NH3 + Homocysteine in the cytosol. L-cystathionine L-homocysteine-lyase (deaminating; pyruvate-forming) (EC 4.4.1.13, 4.4.1.6, 4.4.1.8), no gene assigned.